Organism: Avicennia marina
Source: MapMan bin assignment (PLAZA 5.0)

Subgroup 1 (2):
MSTRG.23050, MSTRG.11840

Subgroup 2 (2):
MSTRG.8795, MSTRG.25990

MapMan bin: Protein modification > phosphorylation > TKL protein kinase superfamily > LRR-XIII protein kinase families
Identifier: 18.4.1.13
Parent bin: Protein modification > phosphorylation > TKL protein kinase superfamily
Child terms with annotated genes: Protein modification > phosphorylation > TKL protein kinase superfamily > LRR-XIII protein kinase families > protein kinase (LRR-XIIIa) (2); Protein modification > phosphorylation > TKL protein kinase superfamily > LRR-XIII protein kinase families > protein kinase (LRR-XIIIb) (2)
